N-acetylmuramate degradation in Duganella sacchari

Class: Amino-sugar metabolism. Proteins placed by automatic annotation (unreviewed entries).

Member: N-acetylmuramic acid 6-phosphate etherase (EC 4.2.1.126). Genes: murQ (SAMN05192549_103256, A0A1M7MNT0)
  N-acetyl-D-muramate 6-phosphate + H2O = N-acetyl-D-glucosamine 6-phosphate + (R)-lactate [RHEA:26410]
